hspa5
Organism: Danio rerio

Ligands in cell-cell communication lists:
- si:dkey-46g23.5: listed by ConnectomeDB2025; inferred from the human pair; PMID 12194978, 32541810